Pathway: Phosphotransferase system (PTS) - Geobacter metallireducens
KEGG pathway gme02060
Organism: Geobacter metallireducens (Prokaryotes > Bacteria > Thermodesulfobacteriota > Geobacter)
Genes are placed on KEGG's reference pathway by orthology. The organism may not use every step.
Class: Environmental Information Processing > Membrane transport

[Interactions and regulation (reference wiring, genes placed by orthology)]
- ptsI activates ptsH by phosphorylation.
- ptsH activates Gmet_1287 [manXa] by phosphorylation.
- Gmet_1287 [manXa] is linked to D-Mannose 6-phosphate (relation type not given).
- D-Mannose is linked to Gmet_1287 [manXa] (relation type not given).
- Nitrogen is linked to Gmet_2604 [ptsN] (relation type not given).

[Genes]
- ptsH (Gmet_1288): phosphocarrier protein HPr [K02784]
- Gmet_1287: phosphotransferase system, mannose-type, protein IIA [K02793; EC 2.7.1.191]
- Gmet_2604: nitrogen PTS system EIIA component [K02806; EC 2.7.1.-]
- ptsI (Gmet_1289): phosphoenolpyruvate--protein phosphotransferase [K08483; EC 2.7.3.9]
- ptsP (Gmet_2404): GAF domain phosphoenolpyruvate--protein phosphotransferase PtsP [K08484; EC 2.7.3.9]
